linear furanocoumarin biosynthesis

Organism: Camptotheca acuminata
Source: CacuminataCyc enzyme list, placed on PMN pathways by enzyme name (computationally predicted pathway/genome database)

Reaction steps:
1. umbelliferone + prenyl diphosphate => demethylsuberosin + diphosphate (EC 2.5.1.-; RXN-8382)
   no enzyme is linked to this step in the database
   follows step 5
2. demethylsuberosin + dioxygen + NADPH => (+)-marmesin + NADP+ + H2O (EC 1.14.14.66; RXN-8383)
   no enzyme is linked to this step in the database
3. (+)-marmesin + NADPH + dioxygen => psoralen + NADP+ + acetone + H2O (EC 1.14.14.141; RXN-8386)
   enzyme: psoralen synthase, encoded by CACGENE26261
4. psoralen + NADPH + H2O => bergaptol + NADP+ (RXN-8387)
   no enzyme is linked to this step in the database
5. bergaptol + S-adenosyl-L-methionine => bergapten + S-adenosyl-L-homocysteine (EC 2.1.1.69; 2.1.1.69-RXN)
   no enzyme is linked to this step in the database

Genes (1): CACGENE26261

Identifier: PWY-5365
Pathway class: Coumarins Biosynthesis
Expected taxonomic range: Magnoliophyta
Evidence in the reference record: computational

Summary (from the reference record of this pathway):
Linear furanocoumarin biosynthesis is stimulated by fungal elicitors [PMID 6682038, 8062387] and stresses, such as wounding or acid fog, and serve to reinforce the cell wall. Biosynthesis of bergapten is the last fully elucidated step in this biosynthetic pathway. Further hydoxylated and methyl ester forms are known to be produced through a series of as yet unidentified reactions.
